Pathway: Valine, leucine and isoleucine biosynthesis - Serpula lacrymans
KEGG pathway sla00290
Organism: Serpula lacrymans (Eukaryotes > Fungi > Basidiomycetes > Agaricomycetes)
Projected from a reference pathway through KEGG orthologs, so not all of it need apply to this organism.
Only part of this genome's gene assignments is listed here.
Class: Metabolism > Amino acid metabolism

Valine/isoleucine biosynthesis, pyruvate => valine / 2-oxobutanoate => isoleucine (module M00019, complete in this genome)
Step 1: Pyruvate => (S)-2-Acetolactate. (S)-2-Acetolactate + CO2 <=> 2 Pyruvate (R00226, EC 2.2.1.6). Catalysed by acetolactate synthase I/II/III large subunit: SERLADRAFT_476099; acetolactate synthase I/III small subunit: SERLADRAFT_355665.
Step 2: (S)-2-Acetolactate <=> 3-Hydroxy-3-methyl-2-oxobutanoic acid (R05071, EC 1.1.1.86). Catalysed by ketol-acid reductoisomerase: SERLADRAFT_415665.
Step 3: 3-Hydroxy-3-methyl-2-oxobutanoic acid <=> (R)-2,3-Dihydroxy-3-methylbutanoate. (R)-2,3-Dihydroxy-3-methylbutanoate + NADP+ <=> 3-Hydroxy-3-methyl-2-oxobutanoic acid + NADPH + H+ (R04440, EC 1.1.1.86). Catalysed by ketol-acid reductoisomerase: SERLADRAFT_415665.
Alternative to steps 2-3: (S)-2-Acetolactate => (R)-2,3-Dihydroxy-3-methylbutanoate. (R)-2,3-Dihydroxy-3-methylbutanoate + NADP+ <=> (S)-2-Acetolactate + NADPH + H+ (R04439, EC 1.1.1.86). Catalysed by ketol-acid reductoisomerase: SERLADRAFT_415665.
Step 4: (R)-2,3-Dihydroxy-3-methylbutanoate => 3-Methyl-2-oxobutanoic acid. (R)-2,3-Dihydroxy-3-methylbutanoate <=> 3-Methyl-2-oxobutanoic acid + H2O (R04441, EC 4.2.1.9). Catalysed by dihydroxy-acid dehydratase: SERLADRAFT_466211, SERLADRAFT_470147.
Step 5: 3-Methyl-2-oxobutanoic acid => L-Valine. L-Valine + 2-Oxoglutarate <=> 3-Methyl-2-oxobutanoic acid + L-Glutamate (R01214, EC 2.6.1.42). Catalysed by branched-chain amino acid aminotransferase: SERLADRAFT_402126, SERLADRAFT_458100.
Step 6: New starting compound: 2-Oxobutanoate => (S)-2-Aceto-2-hydroxybutanoate. Pyruvate + 2-Oxobutanoate <=> (S)-2-Aceto-2-hydroxybutanoate + CO2 (R08648, EC 2.2.1.6). Catalysed by acetolactate synthase I/II/III large subunit: SERLADRAFT_476099; acetolactate synthase I/III small subunit: SERLADRAFT_355665.
Step 7: (S)-2-Aceto-2-hydroxybutanoate <=> (R)-3-Hydroxy-3-methyl-2-oxopentanoate (R05069, EC 1.1.1.86). Catalysed by ketol-acid reductoisomerase: SERLADRAFT_415665.
Step 8: (R)-3-Hydroxy-3-methyl-2-oxopentanoate <=> (R)-2,3-Dihydroxy-3-methylpentanoate. (R)-2,3-Dihydroxy-3-methylpentanoate + NADP+ <=> (R)-3-Hydroxy-3-methyl-2-oxopentanoate + NADPH + H+ (R05068, EC 1.1.1.86). Catalysed by ketol-acid reductoisomerase: SERLADRAFT_415665.
Step 9: (R)-2,3-Dihydroxy-3-methylpentanoate => (S)-3-Methyl-2-oxopentanoic acid. (R)-2,3-Dihydroxy-3-methylpentanoate <=> (S)-3-Methyl-2-oxopentanoic acid + H2O (R05070, EC 4.2.1.9). Catalysed by dihydroxy-acid dehydratase: SERLADRAFT_466211, SERLADRAFT_470147.
Step 10: (S)-3-Methyl-2-oxopentanoic acid => L-Isoleucine. L-Isoleucine + 2-Oxoglutarate <=> (S)-3-Methyl-2-oxopentanoic acid + L-Glutamate (R02199, EC 2.6.1.42). Catalysed by branched-chain amino acid aminotransferase: SERLADRAFT_402126, SERLADRAFT_458100.

Leucine biosynthesis, 2-oxoisovalerate => 2-oxoisocaproate (module M00432, complete in this genome)
Step 1: 3-Methyl-2-oxobutanoic acid + Acetyl-CoA => alpha-Isopropylmalate. alpha-Isopropylmalate + CoA <=> Acetyl-CoA + 3-Methyl-2-oxobutanoic acid + H2O (R01213, EC 2.3.3.13). Catalysed by 2-isopropylmalate synthase: SERLADRAFT_441494.
Step 2: alpha-Isopropylmalate <=> (2R,3S)-3-Isopropylmalate. alpha-Isopropylmalate <=> 2-Isopropylmaleate + H2O (R03968, EC 4.2.1.33). Catalysed by 3-isopropylmalate dehydratase: SERLADRAFT_360155. Then: (2R,3S)-3-Isopropylmalate <=> 2-Isopropylmaleate + H2O (R04001, EC 4.2.1.33). Catalysed by 3-isopropylmalate dehydratase: SERLADRAFT_360155.
Step 3: (2R,3S)-3-Isopropylmalate => 4-Methyl-2-oxopentanoate. (2R,3S)-3-Isopropylmalate + NAD+ <=> (2S)-2-Isopropyl-3-oxosuccinate + NADH + H+ (R04426, EC 1.1.1.85). Catalysed by 3-isopropylmalate dehydrogenase: SERLADRAFT_461536. Then: 4-Methyl-2-oxopentanoate + CO2 <=> (2S)-2-Isopropyl-3-oxosuccinate (R01652). Non-enzymatic.

Further reactions
L-Threonine => 2-Oxobutanoate. L-Threonine <=> 2-Oxobutanoate + Ammonia (R00996, EC 4.3.1.19). Catalysed by threonine dehydratase: SERLADRAFT_448285; L-serine/L-threonine ammonia-lyase: SERLADRAFT_433748, SERLADRAFT_458063.
D-erythro-3-Methylmalate => 2-Oxobutanoate. 2-Oxobutanoate + CO2 + NADH + H+ <=> D-erythro-3-Methylmalate + NAD+ (R00994, EC 1.1.1.85). Catalysed by 3-isopropylmalate dehydrogenase: SERLADRAFT_461536.
L-Leucine <=> 4-Methyl-2-oxopentanoate. L-Leucine + 2-Oxoglutarate <=> 4-Methyl-2-oxopentanoate + L-Glutamate (R01090, EC 2.6.1.42). Catalysed by branched-chain amino acid aminotransferase: SERLADRAFT_402126, SERLADRAFT_458100.

Modules complete in this genome
Valine/isoleucine biosynthesis, pyruvate => valine / 2-oxobutanoate => isoleucine (M00019)
Isoleucine biosynthesis, threonine => 2-oxobutanoate => isoleucine (M00570)
Leucine biosynthesis, 2-oxoisovalerate => 2-oxoisocaproate (M00432)
